Drug metabolism in Lactobacillus saerimneri 30a
Subsystem of AGORA2 Lactobacillus saerimneri 30a, a genome-scale metabolic model of Lactobacillus saerimneri 30a, version 2.01. It holds 3 reactions and 1 gene.
Reactions are grouped by the subsystem they have in other AGORA2 strains.

1. Chloramphenicol Microbiota nitroreduction
   Chloramphenicol + H+ + NADPH <=> H2O + NADP+ + Nitrosochloramphenicol  (cytoplasm)
   Genes: 1227363.6.278.peg

2. Clonazepam Microbiota nitroreduction
   Clonazepam + 3 H+ + 3 NADPH <=> 7-Aminoclonazepam + 2 H2O + 3 NADP+  (cytoplasm)
   Genes: 1227363.6.278.peg

3. Nitrazepam Microbiota nitroreduction
   3 H+ + 3 NADPH + Nitrazepam, Benzalin, Neozepam <=> 7-Amino Nitrozepam + 2 H2O + 3 NADP+  (cytoplasm)
   Genes: 1227363.6.278.peg